Murein Biosynthesis in Sorangium cellulosum So ce56 So ce 56
Subsystem of EMBL GEMs Sorangium cellulosum So ce56 So ce 56, a genome-scale metabolic model of Sorangium cellulosum So ce56 So ce 56. It holds 12 reactions and 8 genes.
The model file names no subsystems; reactions are grouped by the subsystem or pathway that their identifiers have in BiGG, VMH, KEGG or MetaCyc, so a group may be only a fragment of its pathway.

1. Murein D,D-carboxypeptidase (murein5p3p) (periplasm), EC 3.4.16.4
   H2O + Two linked disacharide pentapeptide and tripeptide murein units (uncrosslinked, middle of chain) → D-Alanine + Two linked disacharide tetrapeptide and tripeptide murein units (uncrosslinked, middle of chain)  (periplasm)
   Genes: WP_012239851.1

2. Murein L,D-carboxypeptidase (murein4p3p) (periplasm), EC 3.4.17.13
   H2O + Two linked disacharide tetrapeptide and tripeptide murein units (uncrosslinked, middle of chain) → D-Alanine + Two linked disacharide tripeptide murein units (uncrosslinked, middle of chain)  (periplasm)

3. Murein polymerizing transglycosylase
   2 Undecaprenyl-diphospho-N-acetylmuramoyl-(N-acetylglucosamine)-L-ala-D-glu-meso-2,6-diaminopimeloyl-D-ala-D-ala [cytosol] → 2 H+ [cytosol] + 2 Undecaprenyl diphosphate [cytosol] + Two linked disacharide pentapeptide murein units (uncrosslinked, middle of chain) [periplasm]
   Genes: WP_012232966.1 or WP_012234294.1 or WP_012237040.1 or (WP_012237040.1 and WP_049876295.1)

4. Murein crosslinking transpeptidase 1A:(A2pm->D-ala) (periplasm)
   Two linked disacharide pentapeptide murein units (uncrosslinked, middle of chain) → D-Alanine + Two disacharide linked murein units, pentapeptide crosslinked tetrapeptide (A2pm->D-ala) (middle of chain)  (periplasm)
   Genes: WP_012235043.1 or WP_012240576.1

5. Murein D,D-carboxypeptidase (murein5px4p) (periplasm), EC 3.4.16.4
   H2O + Two disacharide linked murein units, pentapeptide crosslinked tetrapeptide (A2pm->D-ala) (middle of chain) → D-Alanine + Two disacharide linked murein units, tetrapeptide corsslinked tetrapeptide (A2pm->D-ala) (middle of chain)  (periplasm)
   Genes: WP_012239851.1

6. Murein crosslinking transpeptidase 1B:(A2pm->A2pm) (periplasm)
   Two linked disacharide pentapeptide murein units (uncrosslinked, middle of chain) → D-Alanyl-D-alanine + Two disacharide linked murein units, pentapeptide corsslinked tripeptide (A2pm->A2pm) (middle of chain)  (periplasm)
   Genes: WP_012235043.1 or WP_012240576.1

7. Murein D,D-carboxypeptidase (murein5p5p) (periplasm), EC 3.4.16.4
   H2O + Two linked disacharide pentapeptide murein units (uncrosslinked, middle of chain) → D-Alanine + Two linked disacharide pentapeptide and tetrapeptide murein units (uncrosslinked, middle of chain)  (periplasm)
   Genes: WP_012239851.1

8. Murein D,D-carboxypeptidase (murein5p4p) (periplasm), EC 3.4.16.4
   H2O + Two linked disacharide pentapeptide and tetrapeptide murein units (uncrosslinked, middle of chain) → D-Alanine + Two linked disacharide tetrapeptide murein units (uncrosslinked, middle of chain)  (periplasm)
   Genes: WP_012239851.1

9. Murein L,D-carboxypeptidase (murein4p4p) (periplasm), EC 3.4.17.13
   H2O + Two linked disacharide tetrapeptide murein units (uncrosslinked, middle of chain) → D-Alanine + Two linked disacharide tetrapeptide and tripeptide murein units (uncrosslinked, middle of chain)  (periplasm)

10. Murein polymerizing transglycosylase 2 (three linked units)
   Undecaprenyl-diphospho-N-acetylmuramoyl-(N-acetylglucosamine)-L-ala-D-glu-meso-2,6-diaminopimeloyl-D-ala-D-ala [cytosol] + Two linked disacharide pentapeptide murein units (uncrosslinked, middle of chain) [periplasm] → H+ [cytosol] + Undecaprenyl diphosphate [cytosol] + Three linked disacharide pentapeptide murein units (uncrosslinked, middle of chain) [periplasm]
   Genes: WP_012235217.1 or WP_012237040.1 or (WP_012237040.1 and WP_049876295.1)

11. Murein crosslinking transpeptidase 1A:(A2pm->D-ala) (periplasm)
   Three linked disacharide pentapeptide murein units (uncrosslinked, middle of chain) → 2 D-Alanine + Three disacharide linked murein units (pentapeptide crosslinked tetrapeptide (A2pm->D-ala) tetrapeptide corsslinked tetrapeptide (A2pm->D-ala)) (middle of chain)  (periplasm)
   Genes: WP_012235043.1 or WP_012240576.1

12. Murein D,D-carboxypeptidase (murein5px4px4p) (periplasm), EC 3.4.16.4
   H2O + Three disacharide linked murein units (pentapeptide crosslinked tetrapeptide (A2pm->D-ala) tetrapeptide corsslinked tetrapeptide (A2pm->D-ala)) (middle of chain) → D-Alanine + Three disacharide linked murein units (tetrapeptide crosslinked tetrapeptide (A2pm->D-ala) & tetrapeptide corsslinked tetrapeptide (A2pm->D-ala)) (middle of chain)  (periplasm)
   Genes: WP_012239851.1